KBase model GCF_001262075.1: Lipopolysaccharide biosynthesis
Organism: Ottowia sp. oral taxon 894
18 reactions and 10 genes.
The model file names no subsystems; reactions are grouped by the subsystem or pathway that their identifiers have in BiGG, VMH, KEGG or MetaCyc, so a group may be only a fragment of its pathway.

- H2O + Phosphoenolpyruvate + D-Arabinose5-phosphate → Phosphate + 3-Deoxy-D-manno-octulosonate8-phosphate in the cytosol. phosphoenolpyruvate:D-arabinose-5-phosphate C-(1-carboxyvinyl)transferase (phosphate-hydrolysing, 2-carboxy-2-oxoethyl-forming) (EC 2.5.1.55, 4.1.2.16), encoded by ADJ79_RS09720.
- H2O + 3-Deoxy-D-manno-octulosonate8-phosphate → Phosphate + KDO in the cytosol. 3-Deoxy-D-manno-octulosonate-8-phosphate 8-phosphohydrolase (EC 3.1.3.45), no gene assigned.
- CTP + KDO → PPi + H+ + CMP-KDO in the cytosol. CTP:3-deoxy-D-manno-octulosonate cytidylyltransferase (EC 2.7.7.38), encoded by ADJ79_RS08430.
- CMP-KDO + KDO-lipid IV(A) → CMP + H+ + kdo2-lipid iva in the cytosol. CMP-3-deoxy-D-manno-oct-2-ulosonate:(KDO)-lipid IVA 3-deoxy-D-manno-oct-2-ulosonate transferase (EC 2.4.99.13), no gene assigned.
- kdo2-lipid iva + Dodecanoyl-ACP → Lauroyl-KDO2-lipid IV(A) + ACP in the cytosol. Endotoxin Synthesis (lauroyl transferase) (EC 2.3.1.-, 2.3.1.241), encoded by ADJ79_RS04420 and ADJ79_RS04425.
- Lauroyl-KDO2-lipid IV(A) + Myristoyl-ACP → kdo2-lipid a + ACP in the cytosol. Endotoxin Synthesis (myristoyl transferase) (EC 2.3.1.-), no gene assigned.
- CMP-KDO + Lipid IV(A) → CMP + H+ + KDO-lipid IV(A) in the cytosol. CMP-3-deoxy-D-manno-oct-2-ulosonate:lipid IVA 3-deoxy-D-manno-oct-2-ulosonate transferase (EC 2.4.99.12), no gene assigned.
- UDP-N-acetylglucosamine + H+ + HMA → UDP-3-O-(beta-hydroxymyristoyl)-N-acetylglucosamine + ACP in the cytosol. (R)-3-Hydroxytetradecanoly-[acyl-carrier-protein]:UDP-N-acetyl-glucosamine 3-O-(3-hydroxytetradecanoyl)transferase (EC 2.3.1.129), encoded by ADJ79_RS01510.
- H2O + UDP-3-O-(beta-hydroxymyristoyl)-N-acetylglucosamine ⇌ Acetate + UDP-3-O-(beta-hydroxymyristoyl)-D-glucosamine in the cytosol. UDP-3-O-[(3R)-3-hydroxymyristoyl]-N-acetylglucosamine amidohydrolase (EC 3.5.1.108), encoded by ADJ79_RS04025.
- UDP-3-O-(beta-hydroxymyristoyl)-D-glucosamine + HMA → UDP-2,3-bis(3-hydroxytetradecanoyl)glucosamine + ACP in the cytosol. (3R)-3-hydroxymyristoyl-[acyl-carrier protein]:UDP-3-O-[(3R)-3-hydroxymyristoyl]-alpha-D-glucosamine N-acetyltransferase (EC 2.3.1.191), encoded by ADJ79_RS01500.
- UDP-2,3-bis(3-hydroxytetradecanoyl)glucosamine + Lipid X ⇌ UDP + Lipid A disaccharide in the cytosol. UDP-2,3-bis(3-hydroxytetradecanoyl)glucosamine:2,3-bis-(3-hydroxytetradecanoyl)-alpha-D-glucosaminyl-1-phosphate 2,3-bis(3-hydroxytetradecanoyl)-glucosaminyltransferase (EC 2.4.1.182), encoded by ADJ79_RS02245.
- ATP + Lipid A disaccharide ⇌ ADP + H+ + Lipid IV(A) in the cytosol. ATP:2,3,2',3'-tetrakis(3-hydroxytetradecanoyl)-D-glucosaminyl-beta-D-1,6-glucosaminyl-alpha-phosphate 4-O'-phosphotransferase (EC 2.7.1.130), encoded by ADJ79_RS11685.
- H2O + UDP-2,3-bis(3-hydroxytetradecanoyl)glucosamine → 2 H+ + UMP + Lipid X in the cytosol. UDP-2,3-bis[(3R)-3-hydroxymyristoyl]-alpha-D-glucosamine 2,3-bis[(3R)-3-hydroxymyristoyl]-beta-D-glucosaminyl 1-phosphate phosphohydrolase (EC 3.6.1.54), encoded by ADJ79_RS03195.
- Sedoheptulose7-phosphate → D-Glycero-D-manno-heptose7-phosphate in the cytosol. D-glycero-beta-D-manno-heptose-7-phosphate aldose-ketose-isomerase (EC 5.3.1.28), no gene assigned.
- ATP + D-Glycero-D-manno-heptose7-phosphate → ADP + H+ + D-Glycero-D-manno-heptose1-7-bisphosphate in the cytosol. ATP:D-glycero-beta-D-manno-heptose 7-phosphate 1-phosphotransferase (EC 2.7.1.167), no gene assigned.
- H2O + D-Glycero-D-manno-heptose1-7-bisphosphate → Phosphate + D-Glycero-D-manno-heptose1-phosphate in the cytosol. D-glycero-beta-D-manno-heptose 1,7-bisphosphate 7-phosphohydrolase (EC 3.1.3.82), no gene assigned.
- ATP + D-Glycero-D-manno-heptose1-phosphate → PPi + ADP-D-glycero-D-manno-heptose in the cytosol. ATP:D-glycero-beta-D-manno-heptose 1-phosphate adenylyltransferase (EC 2.7.7.70), no gene assigned.
- ADP-D-glycero-D-manno-heptose → ADP-L-glycero-D-manno-heptose in the cytosol. ADP-D-glycero-D-manno-heptose 6-epimerase (EC 5.1.3.20), no gene assigned.